Arginine and proline metabolism - Synechococcus sp. CB0101
KEGG pathway sync00330
Organism: Synechococcus sp. CB0101 (Prokaryotes > Bacteria > Cyanobacteriota > Synechococcus)
The steps and any description are KEGG's general ones. This genome's genes are matched to them by orthology.
Class: Metabolism > Amino acid metabolism

## Polyamine biosynthesis, arginine => agmatine => putrescine => spermidine (module M00133, complete in this genome)
1. L-Arginine => Agmatine. L-Arginine <=> Agmatine + CO2 (R00566, EC 4.1.1.19). Catalysed by arginine decarboxylase: speA (CB0101_07410).
2. Agmatine => Putrescine. Agmatine + H2O <=> Putrescine + Urea (R01157, EC 3.5.3.11). Catalysed by agmatinase: speB (CB0101_07755).
3. New starting compound: S-Adenosyl-L-methionine => S-Adenosylmethioninamine. S-Adenosyl-L-methionine + H+ <=> S-Adenosylmethioninamine + CO2 (R00178, EC 4.1.1.50). Catalysed by S-adenosylmethionine decarboxylase: CB0101_01160, CB0101_10560.
4. S-Adenosylmethioninamine + Putrescine => Spermidine. S-Adenosylmethioninamine + Putrescine <=> 5'-Methylthioadenosine + Spermidine (R01920, EC 2.5.1.16). Catalysed by spermidine synthase: speE (CB0101_07750).

## Proline biosynthesis, glutamate => proline (module M00015, complete in this genome)
1. L-Glutamate => L-Glutamyl 5-phosphate. ATP + L-Glutamate <=> ADP + L-Glutamyl 5-phosphate (R00239, EC 2.7.2.11). Catalysed by glutamate 5-kinase: proB (CB0101_01810).
2. L-Glutamyl 5-phosphate => L-Glutamate 5-semialdehyde. L-Glutamate 5-semialdehyde + Orthophosphate + NADP+ <=> L-Glutamyl 5-phosphate + NADPH + H+ (R03313, EC 1.2.1.41). Catalysed by glutamate-5-semialdehyde dehydrogenase: CB0101_03865.
3. L-Glutamate 5-semialdehyde <=> (S)-1-Pyrroline-5-carboxylate. L-Glutamate 5-semialdehyde <=> (S)-1-Pyrroline-5-carboxylate + H2O (R03314). Non-enzymatic.
4. (S)-1-Pyrroline-5-carboxylate <=> L-Proline. L-Proline + NADP+ <=> (S)-1-Pyrroline-5-carboxylate + NADPH + H+ (R01251, EC 1.5.1.2). Catalysed by pyrroline-5-carboxylate reductase: proC (CB0101_11570).

## Further reactions
N4-Acetylaminobutanal => 4-Acetamidobutanoate. N4-Acetylaminobutanal + NAD+ + H2O <=> 4-Acetamidobutanoate + NADH + H+ (R05050, EC 1.2.1.3). Catalysed by aldehyde dehydrogenase (NAD+): CB0101_11195.
(S)-1-Pyrroline-5-carboxylate <=> L-Proline. L-Proline + NAD+ <=> (S)-1-Pyrroline-5-carboxylate + NADH + H+ (R01248, EC 1.5.1.2). Catalysed by pyrroline-5-carboxylate reductase: proC.
4-Aminobutyraldehyde => 4-Aminobutanoate. 4-Aminobutyraldehyde + NADP+ + H2O <=> 4-Aminobutanoate + NADPH + H+ (R01986, EC 1.2.1.3). Catalysed by aldehyde dehydrogenase (NAD+): CB0101_11195.
4-Aminobutyraldehyde => 4-Aminobutanoate. 4-Aminobutyraldehyde + NAD+ + H2O <=> 4-Aminobutanoate + NADH + H+ (R02549, EC 1.2.1.3). Catalysed by aldehyde dehydrogenase (NAD+): CB0101_11195.
Creatinine <=> Creatine. Creatinine + H2O <=> Creatine (R01884, EC 3.5.2.10). Catalysed by creatinine amidohydrolase: CB0101_04545, CB0101_09940.
Creatinine => N-Methylhydantoin. Creatinine + H2O <=> N-Methylhydantoin + Ammonia (R02922, EC 3.5.4.21). Catalysed by cytosine/creatinine deaminase: CB0101_13640; cytosine/creatinine deaminase: CB0101_11770.
L-1-Pyrroline-3-hydroxy-5-carboxylate => Hydroxyproline. Hydroxyproline + NAD+ <=> L-1-Pyrroline-3-hydroxy-5-carboxylate + NADH + H+ (R03291, EC 1.5.1.2). Catalysed by pyrroline-5-carboxylate reductase: proC.
L-1-Pyrroline-3-hydroxy-5-carboxylate => Hydroxyproline. Hydroxyproline + NADP+ <=> L-1-Pyrroline-3-hydroxy-5-carboxylate + NADPH + H+ (R03293, EC 1.5.1.2). Catalysed by pyrroline-5-carboxylate reductase: proC.
L-erythro-4-Hydroxyglutamate => (4R)-4-Hydroxy-2-oxoglutarate. L-erythro-4-Hydroxyglutamate + 2-Oxoglutarate <=> (4R)-4-Hydroxy-2-oxoglutarate + L-Glutamate (R05052, EC 2.6.1.1). Catalysed by aspartate aminotransferase: CB0101_01580.

## Modules complete in this genome
Polyamine biosynthesis, arginine => agmatine => putrescine => spermidine (M00133)
Proline biosynthesis, glutamate => proline (M00015)
